# Chromatin organisation > DNA methylation > cytosine methylation reader activities > methylation reader (MBD1-4/12)

Organism: Phyllostachys edulis
Source: MapMan bin assignment (PLAZA 5.0)

Genes assigned to this bin (6):
PH02Gene02790, PH02Gene04648, PH02Gene04649, PH02Gene16006, PH02Gene16721, PH02Gene27626

Identifier: 12.5.4.1
Parent bin: Chromatin organisation > DNA methylation > cytosine methylation reader activities
